Lysine biosynthesis in Spiribacter salinus M19-40

Genome GCF_000319575.2 (Gammaproteobacteria); 8 of 12 orthologous groups present.

- MetL1, Aspartate kinase (COG0527; EC 2.7.2.4): SPISAL_RS03855 (WP_016353157.1, 425 aa)
  L-aspartate + ATP = 4-phospho-L-aspartate + ADP
- Asd, Aspartate-semialdehyde dehydrogenase (COG0136; EC 1.2.1.11): SPISAL_RS06565 (WP_016353695.1, 370 aa)
  L-aspartate 4-semialdehyde + phosphate + NADP(+) = 4-phospho-L-aspartate + NADPH + H(+)
- DapA, 4-hydroxy-tetrahydrodipicolinate synthase (COG0329; EC 4.3.3.7): SPISAL_RS02190 (WP_016352841.1, 291 aa)
  L-aspartate 4-semialdehyde + pyruvate = (2S,4S)-4-hydroxy-2,3,4,5-tetrahydrodipicolinate + H2O + H(+)
- DapB, 4-hydroxy-tetrahydrodipicolinate reductase (COG0289; EC 1.17.1.8): SPISAL_RS04625 (WP_016353308.1, 268 aa)
  (1) (S)-2,3,4,5-tetrahydrodipicolinate + NAD(+) + H2O = (2S,4S)-4-hydroxy-2,3,4,5-tetrahydrodipicolinate + NADH + H(+). (2) (S)-2,3,4,5-tetrahydrodipicolinate + NADP(+) + H2O = (2S,4S)-4-hydroxy-2,3,4,5-tetrahydrodipicolinate + NADPH + H(+)
- DapD, Tetrahydrodipicolinate N-succinyltransferase (COG2171; EC 2.3.1.117): SPISAL_RS04610 (WP_016353305.1, 272 aa)
  (S)-2,3,4,5-tetrahydrodipicolinate + succinyl-CoA + H2O = (S)-2-succinylamino-6-oxoheptanedioate + CoA
- DapF, Diaminopimelate epimerase (COG0253; EC 5.1.1.7): SPISAL_RS00130 (WP_016352434.1, 279 aa)
  (2S,6S)-2,6-diaminopimelate = meso-2,6-diaminopimelate
- LysA, Diaminopimelate decarboxylase (COG0019; EC 4.1.1.20): SPISAL_RS00135 (WP_016352435.1, 414 aa)
  meso-2,6-diaminopimelate + H(+) = L-lysine + CO2
- LysX, LysW-2-aminoadipate ligase (COG0189; EC 6.3.2.43): SPISAL_RS01640 (WP_016352734.1, 319 aa)
  [amino-group carrier protein]-C-terminal-L-glutamate + L-2-aminoadipate + ATP = [amino-group carrier protein]-C-terminal-N-(1,4-dicarboxybutan-1-yl)-L-glutamine + ADP + phosphate + H(+)
Not found in this genome: AbgB (COG1473), ARO8 (COG1167), Lys2b (COG3320), Saccharopine reductase (COG1748)
